Organism: Malus domestica
Source: MdomesticaCyc enzyme list, placed on PMN pathways by enzyme name (computationally predicted pathway/genome database)

Reaction steps:
1. oxaloacetate + L-glutamate <=> L-aspartate + 2-oxoglutarate (EC 2.6.1.1)
   enzyme: aspartate transaminase, encoded by MD01G1186400, MD01G1186700, MD01G1186900, MD02G1161500, MD04G1076200, MD08G1060300, MD08G1117300, MD08G1117400, MD08G1117500, MD10G1091500, MD15G1036300, MD15G1096900, MD15G1329000, MD17G1264900, MD00G1072200, MD01G1024400

Genes (16): MD01G1186400, MD01G1186700, MD01G1186900, MD02G1161500, MD04G1076200, MD08G1060300, MD08G1117300, MD08G1117400, MD08G1117500, MD10G1091500, MD15G1036300, MD15G1096900, MD15G1329000, MD17G1264900, MD00G1072200, MD01G1024400

Pathway name: L-aspartate biosynthesis

Identifier: ASPARTATESYN-PWY
Synonyms: L-aspartate biosynthesis and degradation
Pathway class: L-aspartate Biosynthesis
Part of: superpathway of L-threonine biosynthesis; superpathway of L-isoleucine biosynthesis I
Linked pathways: L-aspartate -> L-homoserine biosynthesis -> NAD de novo biosynthesis I (from aspartate) -> Amino Acid Biosynthesis -> phosphopantothenate biosynthesis I; oxaloacetate -> TCA cycle I (prokaryotic)
Evidence in the reference record: experimental

Summary (from the reference record of this pathway):
In addition to be a building block for protein synthesis, aspartate, along with glutamate, glutamine, and asparagine are used to transport nitrogen through out the plant, and they represent 70% total free amino acids in Arabidopsis. Nitrogen is first assimilated from the soil into glutamine and glutamate via glutamine synthetase and glutamate synthase, and later into aspartate and asparagine via aspartate aminotransferase and asparagine synthetase. There are six genes in Arabidopsis that encode aspartate aminotransferase, two for the cytosolic isoform (ASP2 and ASP4), two (ASP5 and AtAAT) for the chloroplast, one (ASP1) for mitochondrial, and one (ASP3) for peroxisomal. ASP2 encodes the major cytosolic isoform. It is responsible for synthesizing the bulk of aspartate in the light, which supplies the precursor for asparagine synthesis in the dark[PMID 12068109]. The chloroplast, mitochondrial and peroxisomal isoforms, along with malate dehydrogenase, are predicted to be involved in shuttling reducing powers (NADH) between subcellular compartments via the malate-aspartate shuttle[PMID 16623902].
